Pathway: Biosynthesis of various siderophores - Pectobacterium atrosepticum JG10-08
KEGG pathway patr00975
Organism: Pectobacterium atrosepticum JG10-08 (Prokaryotes > Bacteria > Enterobacteria > Pectobacterium)
The steps and any description are KEGG's general ones. This genome's genes are matched to them by orthology.
Class: Metabolism > Biosynthesis of other secondary metabolites

[Reactions]
Links L-Aspartate 4-semialdehyde and L-2,4-Diaminobutanoate. L-Glutamate + L-Aspartate 4-semialdehyde <=> 2-Oxoglutarate + L-2,4-Diaminobutanoate (R06977, EC 2.6.1.76). Catalysed by diaminobutyrate-2-oxoglutarate transaminase: EV46_10770.
Links L-2,4-Diaminobutanoate and 1,3-Diaminopropane. L-2,4-Diaminobutanoate <=> 1,3-Diaminopropane + CO2 (R07650, EC 4.1.1.86). Catalysed by L-2,4-diaminobutyrate decarboxylase: EV46_10775.

[Other genes on the map]
EV46_20485: hypothetical protein [K23446; EC 6.3.2.58]
